Organism: Danio rerio

Inferred computationally, by protein orthology, from the curated human pathway; names of forms and residue numbers follow that pathway's proteins.

Steps (the source gives no order):

Step 1. PTGIR binds PTGIR agonists
Equation: PTGIR agonists [extracellular region] + PTGIR [plasma membrane] → PTGIR:PTGIR agonists [plasma membrane]
Where:
  PTGIR agonists = any of LRX-15, iloprost, MRE-269 (5852)
  LRX-15 = treprostinil [Guide to Pharmacology:5820]
  iloprost = iloprost [Guide to Pharmacology:1895]
  PTGIR:PTGIR agonists = complex of PTGIR agonists, PTGIR
Evidence (PubMed): 10634944, 17545310, 33679065, 32362477, 22480736, 33801460

Step 2. IP receptor can bind prostacyclin
Equation: PTGIR [plasma membrane] + PGI2 [extracellular region] → PTGIR:PGI2 [plasma membrane]
Where:
  PGI2 = prostaglandin I2(1-)
  PTGIR:PGI2 = complex of PTGIR, PGI2
Evidence (PubMed): 7512962, 7514139, 12446735, 2474350, 7532011

Participating genes (2): 5852, ptgir

Pathway: Prostacyclin signalling through prostacyclin receptor
Reactome R-DRE-392851

Parent pathway: Platelet homeostasis

Evidence (PubMed): 17164137, 11413156